Organism: Glaciecola 4H-3-7YE-5 4H-3-7YE-5, genome GCA_000212335.1 (Gammaproteobacteria); 5 of 12 orthologous groups of one pathway present.

- MenH, 2-succinyl-6-hydroxy-2,4-cyclohexadiene-1-carboxylate synthase (COG0596; EC 4.2.99.20): Glaag_0079 (AEE21048.1, 274 aa), Glaag_0082 (AEE21051.1, 243 aa), Glaag_0340 (AEE21309.1, 322 aa), Glaag_0683 (AEE21646.1, 344 aa), Glaag_0784 (AEE21747.1, 322 aa), Glaag_0985 (AEE21946.1, 297 aa), Glaag_0995 (AEE21956.1, 306 aa), Glaag_1393 (AEE22353.1, 274 aa), Glaag_1535 (AEE22491.1, 299 aa), Glaag_1548 (AEE22504.1, 273 aa), Glaag_1588 (AEE22544.1, 292 aa), Glaag_2026 (AEE22971.1, 306 aa), Glaag_2030 (AEE22975.1, 308 aa), Glaag_2117 (AEE23062.1, 256 aa), Glaag_2391 (AEE23335.1, 265 aa), Glaag_2412 (AEE23356.1, 242 aa), Glaag_2858 (AEE23795.1, 290 aa), Glaag_4187 (AEE25111.1, 262 aa)
  5-enolpyruvoyl-6-hydroxy-2-succinyl-cyclohex-3-ene-1-carboxylate = (1R,6R)-6-hydroxy-2-succinyl-cyclohexa-2,4-diene-1-carboxylate + pyruvate
- MenE/FadK, O-succinylbenzoic acid-CoA ligase (COG0318; EC 6.2.1.26): Glaag_0242 (AEE21211.1, 447 aa), Glaag_0352 (AEE21320.1, 543 aa), Glaag_1262 (AEE22223.1, 456 aa), Glaag_2024 (AEE22969.1, 549 aa), Glaag_2857 (AEE23794.1, 552 aa), Glaag_3026 (AEE23960.1, 512 aa), Glaag_3892 (AEE24818.1, 625 aa), Glaag_3938 (AEE24864.1, 533 aa), Glaag_4154 (AEE25078.1, 564 aa)
  2-succinylbenzoate + ATP + CoA = 2-succinylbenzoyl-CoA + AMP + diphosphate
- FadM, 1,4-dihydroxy-2-naphthoyl-CoA hydrolase (COG0824; EC 3.1.2.28): Glaag_0497 (AEE21460.1, 155 aa), Glaag_0963 (AEE21924.1, 155 aa), Glaag_1383 (AEE22343.1, 139 aa), Glaag_2075 (AEE23020.1, 147 aa), Glaag_4163 (AEE25087.1, 135 aa)
  1,4-dihydroxy-2-naphthoyl-CoA + H2O = 1,4-dihydroxy-2-naphthoate + CoA + H(+)
- Add, 6-amino-6-deoxyfutalosine deaminase (COG1816; EC 3.5.4.40): Glaag_1948 (AEE22893.1, 337 aa), Glaag_1976 (AEE22921.1, 346 aa), Glaag_2040 (AEE22985.1, 490 aa)
  6-amino-6-deoxyfutalosine + H2O + H(+) = futalosine + NH4(+)
- MtnN, Futalosine hydrolase (COG0775; EC 3.2.2.26): Glaag_0595 (AEE21558.1, 235 aa), Glaag_0626 (AEE21589.1, 355 aa)
  futalosine + H2O = dehypoxanthine futalosine + hypoxanthine
Not found in this genome: MenF (COG1169), MenD (COG1165), MenC (COG1441), MenB (COG0447), MenA (COG1575), MqnA (COG1427), MqnD (COG2107)

Pathway or system: Menaquinone biosynthesis.
